Target: Nt5c1b
Organism: Mus musculus (translated from human by orthology)
Evidence: text mining, prediction, high-throughput screens or automatic expansion of pathway diagrams; not curated as such by hand
Identifier: A0A1W2P6X8

Text-mined or predicted regulation:
Foxa1 (Hepatocyte nuclear factor 3-alpha) regulates transcription of Nt5c1b [PAZAR, DoRothEA confidence D; PMID 21572391]
Transcription factors without a cited paper, each regulates transcription of Nt5c1b: Cebpa, Ctcf, E2f4, Egr1, Esr1, Gata2, Gata3, Hnf4a, Mitf, Prdm14, Sox2, Stat1, Tfap2c, Tp53 [PAZAR, DoRothEA confidence D]